Organism: Pukyongia salina. Proteins placed by automatic annotation (unreviewed entries).

Other members. Genes: C5O00_05375 (A0A2S0HVE3)

Pathway: UDP-alpha-D-xylose biosynthesis (nucleotide-sugar biosynthesis) in Pukyongia salina.
